Organism: Mus musculus (translated from human by orthology)
Evidence: text mining, prediction, high-throughput screens or automatic expansion of pathway diagrams; not curated as such by hand

Text-mined or predicted regulation:
- Signalling regulators without a cited paper, each acts on [this gene product]: Prkacb [Reactome]
- Transcription factors without a cited paper, each regulates transcription of [this gene product]: Egr1, Fos, Tfap2c [PAZAR, DoRothEA confidence D]; Zfx [ReMap, DoRothEA confidence D]

Target: Gm42878
Identifier: A0A0G2JDU2